MapMan bin: Protein homeostasis > ubiquitin-proteasome system > ubiquitin-fold protein conjugation > RUB/NEDD8 conjugation (neddylation) > RUB ligase E3 activities > RUB ligase E3 protein (RBX1)
Species: Medicago truncatula
Database: MapMan bin assignment (PLAZA 5.0)
Identifier: 19.2.2.3.4.1
Parent bin: Protein homeostasis > ubiquitin-proteasome system > ubiquitin-fold protein conjugation > RUB/NEDD8 conjugation (neddylation) > RUB ligase E3 activities

Genes assigned to this bin (2):
- Medtr2g088570
- Medtr4g046877
